Pathway: Histidine metabolism - Mizuhopecten yessoensis (Yesso scallop)
KEGG pathway myi00340
Organism: Mizuhopecten yessoensis (Yesso scallop) (Eukaryotes > Animals > other Protostomes > Mollusks)
The steps and any description are KEGG's general ones. This genome's genes are matched to them by orthology.
Class: Metabolism > Amino acid metabolism

[Histidine degradation, histidine => N-formiminoglutamate => glutamate (module M00045, complete in this genome)]
1. L-Histidine => Urocanate. L-Histidine <=> Urocanate + Ammonia (R01168, EC 4.3.1.3). Catalysed by histidine ammonia-lyase: 110462247.
2. Urocanate => 4-Imidazolone-5-propanoate. 4-Imidazolone-5-propanoate <=> Urocanate + H2O (R02914, EC 4.2.1.49). Catalysed by urocanate hydratase: 110466287.
3. 4-Imidazolone-5-propanoate => N-Formimino-L-glutamate. 4-Imidazolone-5-propanoate + H2O <=> N-Formimino-L-glutamate (R02288, EC 3.5.2.7). Catalysed by imidazolonepropionase: 110443903.
4. N-Formimino-L-glutamate => N-Formyl-L-glutamate. Reaction R02286. No gene is listed for this step.
5. N-Formyl-L-glutamate => L-Glutamate. Reaction R00525. No gene is listed for this step.
Alternative to steps 4-5: N-Formimino-L-glutamate <=> L-Glutamate. 5-Formiminotetrahydrofolate + L-Glutamate <=> Tetrahydrofolate + N-Formimino-L-glutamate (R02287, EC 2.1.2.5). Catalysed by glutamate formiminotransferase / formiminotetrahydrofolate cyclodeaminase: 110465531.

[Further reactions]
S-(Hercyn-2-yl)-L-cysteine S-oxide => Ergothioneine. S-(Hercyn-2-yl)-L-cysteine S-oxide + Reduced acceptor <=> Ergothioneine + Pyruvate + Ammonia + Acceptor (R11023, EC 4.4.1.36). Catalysed by hercynylcysteine S-oxide lyase: 110451100, 110455099, 110458208.
N(pi)-Methyl-L-histidine => beta-Alanyl-N(pi)-methyl-L-histidine. ATP + N(pi)-Methyl-L-histidine + beta-Alanine <=> ADP + Orthophosphate + beta-Alanyl-N(pi)-methyl-L-histidine (R03286, EC 6.3.2.11). Catalysed by carnosine synthase: 110448302.
Imidazole-4-acetaldehyde => Imidazole-4-acetate. Imidazole-4-acetaldehyde + NAD+ + H2O <=> Imidazole-4-acetate + NADH + H+ (R04065, EC 1.2.1.3). Catalysed by aldehyde dehydrogenase (NAD+): 110445647, 110442994, 110454302, 110458028, 110458317; aldehyde dehydrogenase family 9 member A1: 110463364; aldehyde dehydrogenase family 7 member A1: 110455019.
L-Histidine => Carnosine. ATP + L-Histidine + beta-Alanine <=> ADP + Orthophosphate + Carnosine (R01164, EC 6.3.2.11). Catalysed by carnosine synthase: 110448302.
Carnosine => L-Histidine. Carnosine + H2O <=> beta-Alanine + L-Histidine (R01166, EC 3.4.13.18). Catalysed by cytosolic nonspecific dipeptidase: 110440951.
L-Histidine => Histamine. L-Histidine <=> Histamine + CO2 (R01167, EC 4.1.1.22). Catalysed by histidine decarboxylase: 110458956.
Histamine => Imidazole-4-acetaldehyde. Histamine + Oxygen + H2O <=> Imidazole-4-acetaldehyde + Ammonia + Hydrogen peroxide (R02150, EC 1.4.3.22). Catalysed by diamine oxidase: 110458341, 110456357, 110456359, 110456366, 110463954, 110456370, 110451868.
N-Methylhistamine => Methylimidazole acetaldehyde. N-Methylhistamine + H2O + Oxygen <=> Methylimidazole acetaldehyde + Ammonia + Hydrogen peroxide (R04674, EC 1.4.3.22, 1.4.3.4). Catalysed by monoamine oxidase: 110441471, 110440594, 110440759, 110452665, 110454725, 110464211, 110464212, 110453888; diamine oxidase: 110458341, 110456357, 110456359, 110456366, 110463954, 110456370, 110451868.
Carnosine => beta-Alanyl-N(pi)-methyl-L-histidine. S-Adenosyl-L-methionine + Carnosine <=> S-Adenosyl-L-homocysteine + beta-Alanyl-N(pi)-methyl-L-histidine (R02144, EC 2.1.1.22). Catalysed by carnosine N-methyltransferase: 110446365.

[Modules complete in this genome]
Histidine degradation, histidine => N-formiminoglutamate => glutamate (M00045)
